A KEGG organism pathway
Organism: Janthinobacterium svalbardensis (Prokaryotes > Bacteria > Betaproteobacteria > Janthinobacterium)
The steps and any description are KEGG's general ones. This genome's genes are matched to them by orthology.

[Interactions and regulation (reference wiring, genes placed by orthology)]
- CNX70_07530 [nagZ]/CNX70_27305 [nagZ] indirectly inhibits CNX70_04745 [blaI]/CNX70_10260 [blaI]/CNX70_12650 [blaI].
- CNX70_04745 [blaI]/CNX70_10260 [blaI]/CNX70_12650 [blaI] represses expression of CNX70_07130 [penP].
- CNX70_13980 [adeS] indirectly activates CNX70_13990 [adeA] and CNX70_13995 [adeB].
- CNX70_17240 [oxa] inhibits beta-Lactam antibiotics.
- beta-Lactam antibiotics inhibits CNX70_03455 [mrcA] group (CNX70_03455 [mrcA], CNX70_17230 [mrcA], CNX70_17980 [mrcA], CNX70_26715 [mrcA]), mrdA, CNX70_05645 [ftsI] and the complex of CNX70_09170 [acrB] group (CNX70_09170 [acrB], CNX70_22055 [acrB], CNX70_24360 [acrB], CNX70_24925 [acrB], CNX70_13995 [adeB]) + CNX70_09165 [acrA] group (CNX70_09165 [acrA], CNX70_22060 [acrA], CNX70_24355 [acrA], CNX70_24920 [acrA], CNX70_13990 [adeA]) + CNX70_11730 [tolC] group (CNX70_11730 [tolC], CNX70_26795 [tolC], CNX70_08330 [oprM], CNX70_14000 [oprM], CNX70_20620 [oprM], CNX70_22050 [oprM], CNX70_24375 [oprM], CNX70_25805 [oprM]).
- beta-Lactam antibiotics indirectly activates CNX70_00940 [ampG]/CNX70_04680 [ampG].
- beta-Lactam antibiotics activates CNX70_04740 [blaR1]/CNX70_12655 [blaR1]/CNX70_26315 [blaR1].
- CNX70_04740 [blaR1]/CNX70_12655 [blaR1]/CNX70_26315 [blaR1] inhibits CNX70_04745 [blaI]/CNX70_10260 [blaI]/CNX70_12650 [blaI].
- CNX70_00940 [ampG]/CNX70_04680 [ampG] indirectly activates CNX70_07530 [nagZ]/CNX70_27305 [nagZ].
- CNX70_07130 [penP] inhibits beta-Lactam antibiotics.
- CNX70_03875 [bla2]/CNX70_12025 [bla2]/CNX70_12660 [bla2] inhibits beta-Lactam antibiotics.
- CNX70_13985 [adeR] indirectly activates CNX70_13990 [adeA] and CNX70_13995 [adeB].

[Genes]
- CNX70_00940: MFS transporter [K08218]
- CNX70_04680: AmpG family muropeptide MFS transporter [K08218]
- CNX70_07530: hypothetical protein [K01207; EC 3.2.1.52]
- CNX70_27305: beta-N-acetylhexosaminidase [K01207; EC 3.2.1.52]
- CNX70_04740: peptidase M56 [K02172]
- CNX70_12655: hypothetical protein [K02172]
- CNX70_26315: hypothetical protein [K02172]
- CNX70_04745: BlaI/MecI/CopY family transcriptional regulator [K02171]
- CNX70_10260: penicillinase repressor [K02171]
- CNX70_12650: BlaI/MecI/CopY family transcriptional regulator [K02171]
- CNX70_07130: class A beta-lactamase [K17836; EC 3.5.2.6]
- CNX70_09165: efflux transporter periplasmic adaptor subunit [K03585]
- CNX70_22060: efflux transporter periplasmic adaptor subunit [K03585]
- CNX70_24355: efflux transporter periplasmic adaptor subunit [K03585]
- CNX70_24920: efflux transporter periplasmic adaptor subunit [K03585]
- CNX70_09170: acriflavin resistance protein [K18138]
- CNX70_22055: hydrophobe/amphiphile efflux-1 family RND transporter [K18138]
- CNX70_24360: RND transporter [K18138]
- CNX70_24925: nodulation protein NolG [K18138]
- CNX70_08330: fusaric acid resistance protein [K18139]
- CNX70_14000: RND transporter [K18139]
- CNX70_20620: RND transporter [K18139]
- CNX70_22050: multidrug transporter [K18139]
- CNX70_24375: transporter [K18139]
- CNX70_25805: RND transporter [K18139]
- CNX70_13980: two-component sensor histidine kinase [K18143; EC 2.7.13.3]
- CNX70_13985: DNA-binding response regulator [K18144]
- CNX70_13990: efflux transporter periplasmic adaptor subunit [K18145]
- CNX70_13995: multidrug efflux RND transporter permease subunit [K18146]
- CNX70_11730: type I secretion protein TolC [K12340]
- CNX70_26795: channel protein TolC [K12340]
- CNX70_03455: penicillin-binding protein [K05366; EC 2.4.99.28, 3.4.16.4]
- CNX70_17230: penicillin-binding protein [K05366; EC 2.4.99.28, 3.4.16.4]
- CNX70_17980: penicillin-binding protein [K05366; EC 2.4.99.28, 3.4.16.4]
- CNX70_26715: penicillin-binding protein [K05366; EC 2.4.99.28, 3.4.16.4]
- mrdA (CNX70_04780): penicillin-binding protein 2 [K05515; EC 3.4.16.4]
- CNX70_05645: cell division protein [K03587; EC 3.4.16.4]
- CNX70_03875: subclass B3 metallo-beta-lactamase [K17837; EC 3.5.2.6]
- CNX70_12025: subclass B3 metallo-beta-lactamase [K17837; EC 3.5.2.6]
- CNX70_12660: subclass B3 metallo-beta-lactamase [K17837; EC 3.5.2.6]
- CNX70_17240: class D beta-lactamase [K17838; EC 3.5.2.6]

The pathway described above: beta-Lactam resistance - Janthinobacterium svalbardensis
KEGG pathway jsv01501
Class: Human Diseases > Drug resistance: antimicrobial

[Modules complete in this genome]
- beta-Lactam resistance, Bla system (M00627)
- Multidrug resistance, efflux pump AdeABC (M00649)
